EMBL GEMs Sulfitobacter noctilucicola NB 77: Fatty Acid Degradation
Organism: Sulfitobacter noctilucicola NB 77
3 reactions and 5 genes.
The model file names no subsystems; reactions are grouped by the subsystem or pathway that their identifiers have in BiGG, VMH, KEGG or MetaCyc, so a group may be only a fragment of its pathway.

- Crotonoyl-CoA + H+ + NADH -> Butanoyl-CoA + NAD+ in the cytosol. Acyl-CoA dehydrogenase (butanoyl-CoA) (EC 1.3.99.2), encoded by WP_025054025.1 or WP_025054172.1 or WP_025055899.1.
- H+ + Trans-Hex-2-enoyl-CoA + NADH -> Hexanoyl-CoA (n-C6:0CoA) + NAD+ in the cytosol. Acyl-CoA dehydrogenase (hexanoyl-CoA) (EC 1.3.1.44), encoded by WP_025054025.1 or WP_025054172.1 or WP_025055899.1.
- ATP + CoA + Tetradecanoate (n-C14:0) -> AMP + Diphosphate + Tetradecanoyl-CoA (n-C14:0CoA) in the cytosol. Fatty acid  CoA ligase  tetradecanoate, encoded by WP_025056619.1 or WP_025056647.1.